Organism: Zestomonas carbonaria. Proteins placed by automatic annotation (unreviewed entries).

Sub-pathway: 5-phospho-alpha-D-ribose 1-diphosphate from D-ribose 5-phosphate (route I)
Step 1 of 1: ribose-phosphate diphosphokinase (EC 2.7.6.1). Genes: prs (PSEWESI4_02148, A0A7U7EMQ5)
  D-ribose 5-phosphate + ATP = 5-phospho-alpha-D-ribose 1-diphosphate + AMP + H(+) [RHEA:15609]

Sub-pathway: 5-phospho-alpha-D-ribose 1-diphosphate from D-ribose 5-phosphate (route II)
Step 3 of 3: ribose 1,5-bisphosphate phosphokinase (EC 2.7.4.23). Genes: phnN (PSEWESI4_02870, A0A7U7I9V6)
  alpha-D-ribose 1,5-bisphosphate + ATP = 5-phospho-alpha-D-ribose 1-diphosphate + ADP [RHEA:20109]

Pathway: 5-phospho-alpha-D-ribose 1-diphosphate biosynthesis (metabolic intermediate biosynthesis) in Zestomonas carbonaria.
